Defensins

Organism: Mus musculus
Source: Reactome R-MMU-1461973

Inferred computationally, by protein orthology, from the curated human pathway; names of forms and residue numbers follow that pathway's proteins.

Parent pathway: Antimicrobial peptides
Sub-pathways:
- Beta defensins
- Alpha-defensins

PMID: 15908936, 19024344, 12021776, 21617811, 15372083, 10914484, 10521347, 12949495, 21573784, 15032578, 15703760

Steps:

Step 1. Pre-pro-defensins are cleaved to remove the signal peptide
Equation: Pre-pro-defensins => Pro-defensins
Location: Golgi lumen
Where:
  Pre-pro-defensins = any of Homologues of DEFA1(1-94), Homologues of DEFA4(1-96), Homologues of DEFA6(1-100), DEFB1(1-68), Homologues of DEFB4A(1-64), Defb14(1-67), Defb18, Defb28(1-88), Defb21(1-62), Defb19(1-84), Defb36(1-67), Defb25(1-71), Defb47(1-79), Defb43(1-70), Defb30(1-77), Defb42(1-78)
  Homologues of DEFA1(1-94) = any of Defa41(1-94), Defa42(1-94), Defa34(1-94), Defa28(1-94), Defa35(1-94), Defa30(1-94), DEFA1(1-94) homologue F2Z403, Defa36(1-94), Defa40(1-94), Defa29(1-94), Defa2(1-94), Defa3(1-94), Defa5(1-94), Defa31(1-94), Defa26(1-94), Defa20(1-94), AY761185(1-94), Defa38(1-94), Defa25(1-94), Defa24(1-94), Defa23(1-94), Defa17(1-94), Defa22(1-94), Defa21(1-94), Defa39(1-94)
  Homologues of DEFA4(1-96) = any of Defa41(1-96), Defa42(1-96), Defa34(1-96), Defa28(1-96), Defa35(1-96), Defa30(1-96), DEFA4(1-96) homologue F2Z403, Defa36(1-96), Defa40(1-96), Defa29(1-96), Defa2(1-96), Defa3(1-96), Defa5(1-96), Defa31(1-96), Defa26(1-96), Defa20(1-96), AY761185(1-96), Defa38(1-96), Defa25(1-96), Defa24(1-96), Defa23(1-96), Defa17(1-96), Defa22(1-96), Defa21(1-96), Defa39(1-96)
  Homologues of DEFA6(1-100) = any of Defa41(1-100), Defa42(1-100), Defa34(1-100), Defa28(1-100), Defa35(1-100), Defa30(1-100), DEFA6(1-100) homologue F2Z403, Defa36(1-100), Defa40(1-100), Defa29(1-100), Defa2(1-100), Defa3(1-100), Defa5(1-100), Defa31(1-100), Defa26(1-100), Defa20(1-100), AY761185(1-100), Defa38(1-100), Defa25(1-100), Defa24(1-100), Defa23(1-100), Defa17(1-100), Defa22(1-100), Defa21(1-100), Defa39(1-100)
  Homologues of DEFB4A(1-64) = any of Defb4(1-64), Defb3(1-64)
  Pro-defensins = any of Homologues of DEFA5(20-94), Homologues of DEFA4(20-96), Homologues of DEFA6(20-100), DEFB1(?-68), Homologues of DEFB4A(?-64), Defb14(23-67), Defb18, Defb28(-1-88), Defb21(1-62), Defb19(-1-84), Defb36(-1-67), Defb25(-1-71), Defb47(23-79), Defb43(-1-70), Defb30(-1-77), Defb42(-1-78)
  Homologues of DEFA5(20-94) = any of Defa41(20-94), Defa42(20-94), Defa34(20-94), Defa28(20-94), Defa35(20-94), Defa30(20-94), DEFA5(20-94) homologue F2Z403, Defa36(20-94), Defa40(20-94), Defa29(20-94), Defa2(20-94), Defa3(20-94), DEFA5(20-94), Defa31(20-94), Defa26(20-94), Defa20(20-94), AY761185(20-94), Defa38(20-94), Defa25(20-94), Defa24(20-94), Defa23(20-94), Defa17(20-94), Defa22(20-94), Defa21(20-94), Defa39(20-94)
  Homologues of DEFA4(20-96) = any of Defa41(20-96), Defa42(20-96), Defa34(20-96), Defa28(20-96), Defa35(20-96), Defa30(20-96), DEFA4(20-96) homologue F2Z403, Defa36(20-96), Defa40(20-96), Defa29(20-96), Defa2(20-96), Defa3(20-96), Defa5(20-96), Defa31(20-96), Defa26(20-96), Defa20(20-96), AY761185(20-96), Defa38(20-96), Defa25(20-96), Defa24(20-96), Defa23(20-96), Defa17(20-96), Defa22(20-96), Defa21(20-96), Defa39(20-96)
  Homologues of DEFA6(20-100) = any of Defa41(20-100), Defa42(20-100), Defa34(20-100), Defa28(20-100), Defa35(20-100), Defa30(20-100), DEFA6(20-100) homologue F2Z403, Defa36(20-100), Defa40(20-100), Defa29(20-100), Defa2(20-100), Defa3(20-100), Defa5(20-100), Defa31(20-100), Defa26(20-100), Defa20(20-100), AY761185(20-100), Defa38(20-100), Defa25(20-100), Defa24(20-100), Defa23(20-100), Defa17(20-100), Defa22(20-100), Defa21(20-100), Defa39(20-100)
  Homologues of DEFB4A(?-64) = any of Defb4(-1-64), Defb3(-1-64)
PMID: 16710608, 12949495, 15032578
Leads on, in another pathway, to: Pro-HNP1-4 are cleaved to biologically active defensin (in Alpha-defensins); pro-defensin alpha 5 is stored in Paneth cell granules (in Alpha-defensins)

Members (sub-pathways included) (53): AY761185, Art1, Ccr6, Cd4, Defa17, Defa2, Defa20, Defa21, Defa22, Defa23, Defa24, Defa25, Defa26, Defa28, Defa29, Defa3, Defa30, Defa31, Defa34, Defa35, Defa36, Defa38, Defa39, Defa40, Defa41, Defa42, Defa5, Defb1, Defb14, Defb18, Defb19, Defb21, Defb25, Defb28, Defb3, Defb30, Defb36, Defb4, Defb42, Defb43, Defb47, Defb48, F2Z403, Prss1, Prss1l, Prss2, Prss3, Prss3l, Tlr1, Tlr2, Try10, Try4, Try5